Tetrahydrofolate interconversion in Metarhizium guizhouense ARSEF 977

Class: One-carbon metabolism. Proteins placed by automatic annotation (unreviewed entries).

Member: glycine hydroxymethyltransferase (EC 2.1.2.1). Genes: MGU_09307 (A0A0B4H0W3), MGU_00012 (A0A0B4HAG6)
  (6R)-5,10-methylene-5,6,7,8-tetrahydrofolate + glycine + H2O = (6S)-5,6,7,8-tetrahydrofolate + L-serine [RHEA:15481]
Member: formate--tetrahydrofolate ligase (EC 6.3.4.3). Genes: MGU_06978 (A0A0B4I0U3)
  (6S)-5,6,7,8-tetrahydrofolate + formate + ATP = (6R)-10-formyltetrahydrofolate + ADP + phosphate [RHEA:20221]
Other members. Genes: MGU_07360 (A0A0B4GS82), MGU_05876 (A0A0B4GWH7)
